Cellulose degradation in Aspergillus neoniger CBS 115656

Class: Glycan metabolism. Proteins placed by automatic annotation (unreviewed entries).

Other members. Genes: BO87DRAFT_419819 (A0A318Y4P7), BO87DRAFT_450624 (A0A318YXC9), BO87DRAFT_407142 (A0A318ZBR7), BO87DRAFT_394140 (A0A318ZC97), BO87DRAFT_307310 (A0A318ZFA2), BO87DRAFT_382907 (A0A318ZTA0)
